Pathway: Thiamine metabolism - Physcomitrium patens (spreading earthmoss)
KEGG pathway ppp00730
Organism: Physcomitrium patens (spreading earthmoss) (Eukaryotes > Plants > other Land plants > Mosses)
Derived from the reference map by orthology, which does not show that the pathway is active here.
Class: Metabolism > Metabolism of cofactors and vitamins

## Thiamine biosynthesis, plants, AIR (+ NAD+) => TMP/thiamine/TPP (module M00897, complete in this genome)
Step 1: Glycine + NAD+ => ADP-5-ethyl-4-methylthiazole-2-carboxylate. NAD+ + Glycine + [Protein]-L-cysteine <=> ADP-5-ethyl-4-methylthiazole-2-carboxylate + Nicotinamide + [Protein]-dehydroalanine + 3 H2O (R10685, EC 2.4.2.60). Catalysed by cysteine-dependent adenosine diphosphate thiazole synthase: 112273035, 112273481, 112275550, 112276032, 112276579.
Step 2: ADP-5-ethyl-4-methylthiazole-2-carboxylate => 2-(2-Carboxy-4-methylthiazol-5-yl)ethyl phosphate. Reaction R10711. No gene is listed for this step.
Step 3: New starting compound: Aminoimidazole ribotide => 4-Amino-2-methyl-5-(phosphooxymethyl)pyrimidine. Aminoimidazole ribotide + S-Adenosyl-L-methionine <=> 4-Amino-2-methyl-5-(phosphooxymethyl)pyrimidine + 5'-Deoxyadenosine + L-Methionine + Formate + CO (R03472, EC 4.1.99.17). Catalysed by phosphomethylpyrimidine synthase: 112277400, 112293430.
Step 4: 4-Amino-2-methyl-5-(phosphooxymethyl)pyrimidine => 4-Amino-5-hydroxymethyl-2-methylpyrimidine diphosphate. ATP + 4-Amino-2-methyl-5-(phosphooxymethyl)pyrimidine <=> ADP + 4-Amino-5-hydroxymethyl-2-methylpyrimidine diphosphate (R04509, EC 2.7.4.7). Catalysed by hydroxymethylpyrimidine kinase / phosphomethylpyrimidine kinase / thiamine-phosphate diphosphorylase: 112291515.
Step 5: 4-Amino-5-hydroxymethyl-2-methylpyrimidine diphosphate + 2-(2-Carboxy-4-methylthiazol-5-yl)ethyl phosphate => Thiamin monophosphate. 4-Amino-5-hydroxymethyl-2-methylpyrimidine diphosphate + 2-(2-Carboxy-4-methylthiazol-5-yl)ethyl phosphate <=> Thiamin monophosphate + Diphosphate + CO2 (R10712, EC 2.5.1.3). Catalysed by hydroxymethylpyrimidine kinase / phosphomethylpyrimidine kinase / thiamine-phosphate diphosphorylase: 112291515.
Step 6: Thiamin monophosphate => Thiamine. Thiamin monophosphate + H2O <=> Thiamine + Orthophosphate (R02135, EC 3.1.3.100). Catalysed by ribosome biogenesis GTPase / thiamine phosphate phosphatase: 112291613; thiamine phosphate phosphatase / amino-HMP aminohydrolase: 112289209.
Step 7: Thiamine => Thiamin diphosphate. ATP + Thiamine <=> AMP + Thiamin diphosphate (R00619, EC 2.7.6.2). Catalysed by thiamine pyrophosphokinase: 112278098, 112281108.

## Thiamine salvage pathway, HMP/HET => TMP (module M00899, complete in this genome)
Step 1: 5-(2-Hydroxyethyl)-4-methylthiazole => 4-Methyl-5-(2-phosphooxyethyl)thiazole. ATP + 5-(2-Hydroxyethyl)-4-methylthiazole <=> ADP + 4-Methyl-5-(2-phosphooxyethyl)thiazole (R04448, EC 2.7.1.50). Catalysed by hydroxyethylthiazole kinase: 112286249.
Step 2: New starting compound: 4-Amino-5-hydroxymethyl-2-methylpyrimidine => 4-Amino-2-methyl-5-(phosphooxymethyl)pyrimidine. ATP + 4-Amino-5-hydroxymethyl-2-methylpyrimidine <=> ADP + 4-Amino-2-methyl-5-(phosphooxymethyl)pyrimidine (R03471, EC 2.7.1.49). Catalysed by hydroxymethylpyrimidine kinase / phosphomethylpyrimidine kinase / thiamine-phosphate diphosphorylase: 112291515.
Step 3: 4-Amino-2-methyl-5-(phosphooxymethyl)pyrimidine => 4-Amino-5-hydroxymethyl-2-methylpyrimidine diphosphate. Reaction R04509 (112291515), as in step 4 of module M00897.
Step 4: 4-Amino-5-hydroxymethyl-2-methylpyrimidine diphosphate + 4-Methyl-5-(2-phosphooxyethyl)thiazole => Thiamin monophosphate. 4-Amino-5-hydroxymethyl-2-methylpyrimidine diphosphate + 4-Methyl-5-(2-phosphooxyethyl)thiazole <=> Diphosphate + Thiamin monophosphate (R03223, EC 2.5.1.3). Catalysed by hydroxymethylpyrimidine kinase / phosphomethylpyrimidine kinase / thiamine-phosphate diphosphorylase: 112291515.

## Further reactions
Thiamin diphosphate => Thiamin monophosphate. Thiamin diphosphate + H2O <=> Thiamin monophosphate + Orthophosphate (R00615, EC 3.6.1.15, 3.6.1.-). Catalysed by nucleoside-triphosphatase: 112285047, 112289100; ribosome biogenesis GTPase / thiamine phosphate phosphatase: 112291613.
Thiamin diphosphate => Thiamin triphosphate. Thiamin diphosphate + ADP <=> Thiamin triphosphate + AMP (R11319, EC 2.7.4.3). Catalysed by adenylate kinase: 112274318, 112275792, 112275717, 112278464, 112283256, 112288193, 112288412, 112295763.
N-Formyl-4-amino-5-aminomethyl-2-methylpyrimidine => 4-Amino-5-aminomethyl-2-methylpyrimidine. N-Formyl-4-amino-5-aminomethyl-2-methylpyrimidine + H2O <=> 4-Amino-5-aminomethyl-2-methylpyrimidine + Formate (R11313, EC 3.5.1.-). Catalysed by formylaminopyrimidine deformylase / aminopyrimidine aminohydrolase: 112287783.
4-Amino-5-aminomethyl-2-methylpyrimidine => 4-Amino-5-hydroxymethyl-2-methylpyrimidine. 4-Amino-5-aminomethyl-2-methylpyrimidine + H2O <=> 4-Amino-5-hydroxymethyl-2-methylpyrimidine + Ammonia (R09993, EC 3.5.99.-). Catalysed by formylaminopyrimidine deformylase / aminopyrimidine aminohydrolase: 112287783; thiamine phosphate phosphatase / amino-HMP aminohydrolase: 112289209.
D-Glyceraldehyde 3-phosphate + Pyruvate => 1-Deoxy-D-xylulose 5-phosphate. Pyruvate + D-Glyceraldehyde 3-phosphate <=> 1-Deoxy-D-xylulose 5-phosphate + CO2 (R05636, EC 2.2.1.7). Catalysed by 1-deoxy-D-xylulose-5-phosphate synthase: 112273705, 112284739, 112284415, 112289028.
[Enzyme]-cysteine + L-Cysteine => [Enzyme]-S-sulfanylcysteine. [Enzyme]-cysteine + L-Cysteine <=> [Enzyme]-S-sulfanylcysteine + L-Alanine (R07460, EC 2.8.1.7). Catalysed by cysteine desulfurase: 112279164, 112280861.

## Modules complete in this genome
Thiamine biosynthesis, plants, AIR (+ NAD+) => TMP/thiamine/TPP (M00897)
Thiamine salvage pathway, HMP/HET => TMP (M00899)
